L-ascorbate biosynthesis in Digitaria exilis

Class: Cofactor biosynthesis. Proteins placed by automatic annotation (unreviewed entries).

Member: L-gulonolactone oxidase (EC 1.1.3.8). Genes: HU200_064067 (A0A835A0H9), HU200_066541 (A0A835A7I9), HU200_060779 (A0A835AA65), HU200_053922 (A0A835AL47), HU200_052225 (A0A835AQ51), HU200_048414 (A0A835AW82), HU200_034631 (A0A835BHS4), HU200_031938 (A0A835BLE2), HU200_028890 (A0A835BRI1), HU200_025481 (A0A835C078), HU200_022565 (A0A835C4B7), HU200_057409 (A0A835E011), HU200_045494 (A0A835EEV2), HU200_028456 (A0A835EVI8), HU200_022866 (A0A835EXV6), HU200_012546 (A0A835FEQ3), HU200_005630 (A0A835FRR3)
  L-gulono-1,4-lactone + O2 = L-ascorbate + H2O2 + H(+) [RHEA:32363]
Other members. Genes: HU200_054372 (A0A835AHJ8), HU200_060506 (A0A835AJ83), HU200_048900 (A0A835ARR4), HU200_030385 (A0A835C0E1)
